Urea cycle in Stenotrophomonas tumulicola

Class: Nitrogen metabolism. Proteins placed by automatic annotation (unreviewed entries).

Sub-pathway: L-ornithine and urea from L-arginine
Step 1 of 1: arginase (EC 3.5.3.1). Genes: rocF (H4O11_16950, A0A7W3FPZ9)
  L-arginine + H2O = urea + L-ornithine [RHEA:20569]
